Cholesterol biosynthesis in Vespula germanica

Class: Steroid biosynthesis. Proteins placed by automatic annotation (unreviewed entries).

Member: diphosphomevalonate decarboxylase (EC 4.1.1.33). Genes: HZH68_004462 (A0A834KQL3)
  (R)-5-diphosphomevalonate + ATP = isopentenyl diphosphate + ADP + CO2 + phosphate [RHEA:23732]
